Organism: Calidris pygmaea. Proteins placed by automatic annotation (unreviewed entries).

Member: gamma-glutamyltransferase (EC 2.3.2.2); glutathione gamma-glutamate hydrolase (EC 3.4.19.13). Genes: ENSCPGG00000001476.1 (A0A8C3J3Y6)
  an N-terminal (5-L-glutamyl)-[peptide] + an alpha-amino acid = 5-L-glutamyl amino acid + an N-terminal L-alpha-aminoacyl-[peptide] [RHEA:23904]
  glutathione + H2O = L-cysteinylglycine + L-glutamate [RHEA:28807]
  an S-substituted glutathione + H2O = an S-substituted L-cysteinylglycine + L-glutamate [RHEA:59468]
Member: glutathione gamma-glutamate hydrolase (EC 3.4.19.13); gamma-glutamyltransferase (EC 2.3.2.2); leukotriene-C4 hydrolase (EC 3.4.19.14). Genes: ENSCPGG00000016048.1 (A0A8C3KMD7)
  an S-substituted glutathione + H2O = an S-substituted L-cysteinylglycine + L-glutamate [RHEA:59468]
  an N-terminal (5-L-glutamyl)-[peptide] + an alpha-amino acid = 5-L-glutamyl amino acid + an N-terminal L-alpha-aminoacyl-[peptide] [RHEA:23904]
  glutathione + H2O = L-cysteinylglycine + L-glutamate [RHEA:28807]
  leukotriene C4 + H2O = leukotriene D4 + L-glutamate [RHEA:31563]
  S-[(2E,6E,10E)-geranylgeranyl]-L-glutathione + H2O = S-[(2E,6E,10E)-geranylgeranyl]-L-cysteinylglycine + L-glutamate [RHEA:65120]
Member: glutathione gamma-glutamate hydrolase (EC 3.4.19.13); gamma-glutamyltransferase (EC 2.3.2.2). Genes: ENSCPGG00000016123.1 (A0A8C3KG45)
  an S-substituted glutathione + H2O = an S-substituted L-cysteinylglycine + L-glutamate [RHEA:59468]
  glutathione + H2O = L-cysteinylglycine + L-glutamate [RHEA:28807]
  an N-terminal (5-L-glutamyl)-[peptide] + an alpha-amino acid = 5-L-glutamyl amino acid + an N-terminal L-alpha-aminoacyl-[peptide] [RHEA:23904]
Member: glutathione gamma-glutamate hydrolase (EC 3.4.19.13); gamma-glutamyltransferase (EC 2.3.2.2); leukotriene-C4 hydrolase (EC 3.4.19.14). Genes: ENSCPGG00000016048.1 (A0A8C3PRX9)
  an S-substituted glutathione + H2O = an S-substituted L-cysteinylglycine + L-glutamate [RHEA:59468]
  glutathione + H2O = L-cysteinylglycine + L-glutamate [RHEA:28807]
  an N-terminal (5-L-glutamyl)-[peptide] + an alpha-amino acid = 5-L-glutamyl amino acid + an N-terminal L-alpha-aminoacyl-[peptide] [RHEA:23904]
  leukotriene C4 + H2O = leukotriene D4 + L-glutamate [RHEA:31563]
  S-[(2E,6E,10E)-geranylgeranyl]-L-glutathione + H2O = S-[(2E,6E,10E)-geranylgeranyl]-L-cysteinylglycine + L-glutamate [RHEA:65120]
Other members. Genes: ENSCPGG00000016048.1 (A0A8C3KG25)

Pathway: glutathione metabolism (sulfur metabolism) in Calidris pygmaea.
